A KEGG organism pathway
Organism: Methanosarcina sp. WH1 (Prokaryotes > Archaea > Methanobacteriota > Methanosarcina)
Derived from the reference map by orthology, which does not show that the pathway is active here.

Genes:
MSWH1_2901: Proteasome-activating AAA-ATPase (PAN), archaeal [K03420]
MSWH1_0581: Proteasome-activating AAA-ATPase (PAN), archaeal [K03420]
MSWH1_2000: Proteasome subunit alpha, archaeal [K03432; EC 3.4.25.1]
MSWH1_0786: Proteasome subunit beta, archaeal [K03433; EC 3.4.25.1]

The pathway described above: Proteasome - Methanosarcina sp. WH1
KEGG pathway mef03050
Class: Genetic Information Processing > Folding, sorting and degradation
